# B cell receptor signaling pathway - Mustela putorius furo (domestic ferret)
KEGG pathway mpuf04662
Organism: Mustela putorius furo (domestic ferret) (Eukaryotes > Animals > Mammals > Carnivora)
Genes are placed on KEGG's reference pathway by orthology. The organism may not use every step.
Class: Organismal Systems > Immune system

## Interactions and regulation (reference wiring, genes placed by orthology)
- Key: -> activation, -| inhibition, => induced expression, =| repressed expression, --- binding, -+- dissociation, ..> indirect effect, -/- lost interaction, ... state change.
- LYN phosphorylates CD79A, CD79B, BTK, SYK and CD19
- LYN -> DAPP1 (phosphorylation)
- LYN -> BANK1
- SYK phosphorylates BLNK and PLCG2
- SYK -> PIK3AP1 (phosphorylation)
- BLNK --- BTK; GRB2
- BTK phosphorylates PLCG2
- PLCG2 --- BLNK
- PLCG2 is linked to RASGRP3 and PRKCB via Diacylglycerol
- PLCG2 -> D-myo-Inositol 1,4,5-trisphosphate
- PRKCB -> CARD11 (phosphorylation)
- RASGRP3 -> HRAS/KRAS/NRAS
- HRAS/KRAS/NRAS ..> FOS/JUN
- HRAS/KRAS/NRAS -> RAF1
- RAF1 -> MAP2K1/MAP2K2 (phosphorylation)
- MAP2K1/MAP2K2 -> MAPK1/MAPK3 (phosphorylation)
- MAPK1/MAPK3 -> FOS/JUN (phosphorylation)
- GRB2 --- SOS2/SOS1
- SOS2/SOS1 -> RASGRP3
- PIK3AP1 --- PIK3CD group (PIK3CD, PIK3CB, PIK3CA, PIK3R2, PIK3R3, PIK3R1)
- PIK3CD group is linked to AKT1/AKT3/AKT2 via Phosphatidylinositol-3,4,5-trisphosphate
- AKT1/AKT3/AKT2 -| GSK3B (phosphorylation)
- AKT1/AKT3/AKT2 phosphorylates the complex of IKBKB + IKBKG + CHUK
- DAPP1 -> RAC1/RAC2/RAC3
- BANK1 --- PLCG2
- CD19 -> PIK3CD group; VAV1/VAV3/VAV2
- PTPN6 --- 101670252 [LILR] group (101670252 [LILR], 101671947 [LILR], 101673770 [LILR], 101681259 [LILR], 101682024 [LILR], 101684159 [LILR], 101684445 [LILR], 101690366 [LILR], 101690652 [LILR], 106003352 [LILR], 106004417 [LILR]); CD22; CD72
- PTPN6 -| BTK; SYK (dephosphorylation)
- BLK --- BANK1
- BLK -> PLCG2 (phosphorylation)
- VAV1/VAV3/VAV2 --- BLNK
- VAV1/VAV3/VAV2 -> RAC1/RAC2/RAC3
- Calcium cation -> PPP3CC group (PPP3CC, PPP3CB, PPP3CA, PPP3R2, PPP3R1)
- PPP3CC group dephosphorylates NFATC2/NFATC1/NFATC3
- INPP5D/INPPL1 -| Phosphatidylinositol-3,4,5-trisphosphate (dephosphorylation)
- the complex of MALT1 + BCL10 + CARD11 -> IKBKG (ubiquitination)
- IKBKB phosphorylates NFKBIB/NFKBIA/NFKBIE
- NFKBIB/NFKBIA/NFKBIE -+- NFKB1/RELA

## Genes
- PIK3CD (101676567): phosphatidylinositol 4,5-bisphosphate 3-kinase catalytic subunit delta isoform isoform X1 [K00922; EC 2.7.1.153]
- PIK3CB (101681650): phosphatidylinositol 4,5-bisphosphate 3-kinase catalytic subunit beta isoform isoform X1 [K00922; EC 2.7.1.153]
- PIK3CA (101684443): phosphatidylinositol 4,5-bisphosphate 3-kinase catalytic subunit alpha isoform [K00922; EC 2.7.1.153]
- NFKB1 (101680542): nuclear factor NF-kappa-B p105 subunit isoform X1 [K02580]
- NFKBIB (101679960): NF-kappa-B inhibitor beta isoform X1 [K02581]
- PIK3R2 (101680399): phosphatidylinositol 3-kinase regulatory subunit beta [K02649]
- PIK3R3 (101683594): phosphoinositide-3-kinase regulatory subunit alpha/beta/delta [K02649]
- PIK3R1 (101683710): phosphatidylinositol 3-kinase regulatory subunit alpha isoform X1 [K02649]
- HRAS (101681355): GTPase HRas isoform X1 [K02833]
- GSK3B (101692999): glycogen synthase kinase-3 beta isoform X1 [K03083; EC 2.7.11.26]
- INPP5D (101689592): phosphatidylinositol 3,4,5-trisphosphate 5-phosphatase 1 [K03084; EC 3.1.3.86]
- SOS2 (101675757): son of sevenless homolog 2 isoform X1 [K03099]
- SOS1 (101681860): son of sevenless homolog 1 isoform X1 [K03099]
- CR2 (101687991): complement receptor type 2 [K04012]
- PPP3CC (101675854): serine/threonine-protein phosphatase 2B catalytic subunit gamma isoform isoform X1 [K04348; EC 3.1.3.16]
- PPP3CB (101675984): serine/threonine-protein phosphatase 2B catalytic subunit beta isoform isoform X1 [K04348; EC 3.1.3.16]
- PPP3CA (101682554): serine/threonine-protein phosphatase 2B catalytic subunit alpha isoform isoform X1 [K04348; EC 3.1.3.16]
- GRB2 (101685370): growth factor receptor-bound protein 2 [K04364]
- RAF1 (101690482): RAF proto-oncogene serine/threonine-protein kinase isoform X1 [K04366; EC 2.7.11.1]
- MAP2K1 (101680975): dual specificity mitogen-activated protein kinase kinase 1 isoform X1 [K04368; EC 2.7.12.2]
- MAP2K2 (101678743): dual specificity mitogen-activated protein kinase kinase 2 [K04369; EC 2.7.12.2]
- MAPK1 (101671073): mitogen-activated protein kinase 1 [K04371; EC 2.7.11.24]
- MAPK3 (101679748): mitogen-activated protein kinase 3 [K04371; EC 2.7.11.24]
- FOS (101685236): proto-oncogene c-Fos [K04379]
- RAC1 (101693834): ras-related C3 botulinum toxin substrate 1 isoform X1 [K04392]
- NFATC1 (101673044): nuclear factor of activated T-cells, cytoplasmic 1 isoform X1 [K04446]
- JUN (101680348): transcription factor AP-1 [K04448]
- AKT1 (101676895): RAC-alpha serine/threonine-protein kinase [K04456; EC 2.7.11.1]
- AKT3 (101679776): RAC-gamma serine/threonine-protein kinase isoform X1 [K04456; EC 2.7.11.1]
- AKT2 (101687324): RAC-beta serine/threonine-protein kinase isoform X1 [K04456; EC 2.7.11.1]
- CHUK (101680658): inhibitor of nuclear factor kappa-B kinase subunit alpha isoform X1 [K04467; EC 2.7.11.10]
- NFKBIA (101693829): NF-kappa-B inhibitor alpha [K04734]
- RELA (101680239): transcription factor p65 [K04735]
- PTPN6 (101677714): tyrosine-protein phosphatase non-receptor type 6 isoform X1 [K05697; EC 3.1.3.48]
- VAV1 (101673926): proto-oncogene vav isoform X1 [K05730]
- VAV3 (101686744): guanine nucleotide exchange factor VAV3 isoform X1 [K05730]
- VAV2 (101689143): guanine nucleotide exchange factor VAV2 isoform X3 [K05730]
- LYN (101680128): tyrosine-protein kinase Lyn isoform X1 [K05854; EC 2.7.10.2]
- SYK (101670738): tyrosine-protein kinase SYK [K05855; EC 2.7.10.2]
- PLCG2 (101670617): 1-phosphatidylinositol 4,5-bisphosphate phosphodiesterase gamma-2 [K05859; EC 3.1.4.11]
- NFKBIE (101684737): NF-kappa-B inhibitor epsilon [K05872]
- PPP3R2 (101675380): calcineurin subunit B type 2 [K06268]
- PPP3R1 (101688800): calcineurin subunit B type 1 [K06268]
- CD19 (101690632): B-lymphocyte antigen CD19 [K06465]
- CD22 (101683311): CD22 antigen [K06467]
- CD72 (101676774): CD72 antigen [K06504]
- CD79A (101675370): CD79A antigen [K06506]
- CD79B (101691479): CD79B antigen [K06507]
- CD81 (101680392): CD81 antigen [K06508]
- 101670252: leukocyte immunoglobulin-like receptor [K06512]
- 101671947: leukocyte immunoglobulin-like receptor [K06512]
- 101673770: leukocyte immunoglobulin-like receptor [K06512]
- 101681259: leukocyte immunoglobulin-like receptor [K06512]
- 101682024: leukocyte immunoglobulin-like receptor [K06512]
- 101684159: leukocyte immunoglobulin-like receptor [K06512]
- 101684445: leukocyte immunoglobulin-like receptor [K06512]
- 101690366: leukocyte immunoglobulin-like receptor [K06512]
- 101690652: leukocyte immunoglobulin-like receptor [K06512]
- 106003352: leukocyte immunoglobulin-like receptor [K06512]
- 106004417: leukocyte immunoglobulin-like receptor [K06512]
- IKBKB (101686932): inhibitor of nuclear factor kappa-B kinase subunit beta isoform X1 [K07209; EC 2.7.11.10]
- IKBKG (101671648): NF-kappa-B essential modulator [K07210]
- CARD11 (101674806): caspase recruitment domain-containing protein 11 isoform X3 [K07367]
- BCL10 (101676399): B-cell lymphoma/leukemia 10 [K07368]
- MALT1 (101678626): mucosa-associated lymphoid tissue lymphoma translocation protein 1 isoform X1 [K07369; EC 3.4.22.-]
- BTK (101685094): tyrosine-protein kinase BTK isoform X1 [K07370; EC 2.7.10.2]
- BLNK (101678041): B-cell linker protein isoform X7 [K07371]
- KRAS (101681333): GTPase KRas isoform X3 [K07827]
- NRAS (101683038): GTPase NRas [K07828]
- RAC2 (101676559): ras-related C3 botulinum toxin substrate 2 [K07860]
- RAC3 (101688258): ras-related C3 botulinum toxin substrate 3 [K07861]
- BLK (101691826): tyrosine-protein kinase Blk [K08890; EC 2.7.10.2]
- DAPP1 (101686343): dual adapter for phosphotyrosine and 3-phosphotyrosine and 3-phosphoinositide [K12229]
- PIK3AP1 (101673835): phosphoinositide 3-kinase adapter protein 1 [K12230]
- RASGRP3 (101690986): ras guanyl-releasing protein 3 isoform X1 [K12362]
- INPPL1 (101685946): phosphatidylinositol 3,4,5-trisphosphate 5-phosphatase 2 isoform X1 [K15909; EC 3.1.3.86]
- NFATC2 (101672676): nuclear factor of activated T-cells, cytoplasmic 2 isoform X1 [K17332]
- NFATC3 (101676370): nuclear factor of activated T-cells, cytoplasmic 3 isoform X1 [K17333]
- PRKCB (101680372): protein kinase C beta type isoform X1 [K19662; EC 2.7.11.13]
- BANK1 (101682260): B-cell scaffold protein with ankyrin repeats [K26239]
